MapMan bin: RNA processing > mRNA silencing > miRNA pathway > DCL1-HYL1 miRNA biogenesis complex
Species: Magnolia biondii
Database: MapMan bin assignment (PLAZA 5.0)
Identifier: 16.9.2.1
Parent bin: RNA processing > mRNA silencing > miRNA pathway
Child terms with annotated genes: RNA processing > mRNA silencing > miRNA pathway > DCL1-HYL1 miRNA biogenesis complex > endoribonuclease component DCL1 (1); RNA processing > mRNA silencing > miRNA pathway > DCL1-HYL1 miRNA biogenesis complex > component HYL1 (1)

RNA processing > mRNA silencing > miRNA pathway > DCL1-HYL1 miRNA biogenesis complex > endoribonuclease component DCL1 (1):
- MBI04_g19002_MAGBIO

RNA processing > mRNA silencing > miRNA pathway > DCL1-HYL1 miRNA biogenesis complex > component HYL1 (1):
- MBI16_g12476_MAGBIO
